Organism: Solanum tuberosum
Source: MapMan bin assignment (PLAZA 5.0)

Genes assigned to this bin (1):
- LOC102578513 (nicotianamine synthase)

MapMan bin: Nutrient uptake > metal homeostasis > iron > chelation-based strategy uptake > phytosiderophore biosynthesis > nicotianamine synthase
Identifier: 25.4.2.2.1.1
Parent bin: Nutrient uptake > metal homeostasis > iron > chelation-based strategy uptake > phytosiderophore biosynthesis
